Tetrahydrofolate interconversion in Methylobacterium planeticum

Class: One-carbon metabolism. Proteins placed by automatic annotation (unreviewed entries).

Member: glycine hydroxymethyltransferase (EC 2.1.2.1); D-alanine 2-hydroxymethyltransferase (EC 2.1.2.7). Genes: glyA (F6X51_04120, A0A6N6MUB3)
  (6R)-5,10-methylene-5,6,7,8-tetrahydrofolate + glycine + H2O = (6S)-5,6,7,8-tetrahydrofolate + L-serine [RHEA:15481]
  (6R)-5,10-methylene-5,6,7,8-tetrahydrofolate + D-alanine + H2O = 2-methylserine + (6S)-5,6,7,8-tetrahydrofolate [RHEA:10064]
Member: methylenetetrahydrofolate reductase (NADH) (EC 1.5.1.54); methylenetetrahydrofolate reductase [NAD(P)H] (EC 1.5.1.20). Genes: metF (F6X51_05060, A0A6N6MUB7)
  (6S)-5-methyl-5,6,7,8-tetrahydrofolate + NAD(+) = (6R)-5,10-methylene-5,6,7,8-tetrahydrofolate + NADH + H(+) [RHEA:19821]
Member: formate--tetrahydrofolate ligase (EC 6.3.4.3). Genes: fhs (F6X51_02700, A0A6N6MV46)
  (6S)-5,6,7,8-tetrahydrofolate + formate + ATP = (6R)-10-formyltetrahydrofolate + ADP + phosphate [RHEA:20221]
